Drug metabolism - other enzymes in unclassified Clostridiales 4 (metagenomic species pangenome msp_0966)
Subsystem of Gut microbiome atlas model msp_0966, a genome-scale metabolic model of unclassified Clostridiales 4 (metagenomic species pangenome msp_0966). It holds 10 reactions.
The model file names no subsystems; reactions are grouped by the subsystem or pathway that their identifiers have in BiGG, VMH, KEGG or MetaCyc, so a group may be only a fragment of its pathway.

1. 5'-deoxy-5-fluorocytidine aminohydrolase (rxn11749), EC 3.5.4.5
   NH3 + Doxifluridine -> H2O + H+ + 5'-Deoxy-5-fluorocytidine  (cytosol)

2. 5-fluorouridine:phosphate alpha-D-ribosyltransferase (rxn11757), EC 2.4.2.3
   Ribose 1-phosphate + 5-FU <-> Phosphate + H+ + 5-Fluorouridine  (cytosol)

3. ATP:5-fluorouridine 5'-phosphotransferase (rxn11760), EC 2.7.1.48
   ATP + 5-Fluorouridine <-> ADP + 5-Fluorouridine monophosphate  (cytosol)

4. 5-fluorouridine monophosphate:diphosphate (rxn11759), EC 2.4.2.10
   PRPP + 5-FU -> PPi + 5-Fluorouridine monophosphate  (cytosol)

5. 6-thioinosine 5'-monophosphate:diphosphate (rxn11765), EC 2.4.2.8
   PRPP + Mercaptopurine <-> PPi + 6-Thioinosine 5'-monophosphate  (cytosol)

6. 6-thioinosine 5'-monophosphate:NAD+ oxidoreductase (rxn11768), EC 1.1.1.205
   H2O + NAD + 6-Thioinosine 5'-monophosphate <-> NADH + H+ + 6-Thioxanthine 5'-monophosphate  (cytosol)

7. 6-methylthiopurine 5'-monophosphate ribonucleotide:diphosphate (rxn11766), EC 2.4.2.8
   PRPP + 6-Methylmercaptopurine -> PPi + 6-Methylthioinosine-5'-monophosphate  (cytosol)

8. 6-thioguanosine monophosphate:diphosphate (rxn11773), EC 2.4.2.8
   PRPP + Thioguanine <-> PPi + 6-Thioguanosine monophosphate  (cytosol)

9. 6-thioxanthine 5'-monophosphate:L-glutamine amido-ligase (rxn11772), EC 6.3.5.2
   PPi + AMP + L-Glutamate + H+ + 6-Thioguanosine monophosphate -> H2O + ATP + L-Glutamine + 6-Thioxanthine 5'-monophosphate  (cytosol)

10. SN38 glucuronide glucuronosohydrolase (rxn11788), EC 3.2.1.31
   H2O + SN-38G -> Glucuronate + SN-38  (cytosol)